Organism: Dyadobacter luticola. Proteins placed by automatic annotation (unreviewed entries).

Sub-pathway: L-tryptophan from chorismate
Step 2 of 5: anthranilate phosphoribosyltransferase (EC 2.4.2.18). Genes: trpD (FEN17_26970, A0A5R9KLZ0)
  N-(5-phospho-beta-D-ribosyl)anthranilate + diphosphate = 5-phospho-alpha-D-ribose 1-diphosphate + anthranilate [RHEA:11768]
Step 3 of 5: phosphoribosylanthranilate isomerase (EC 5.3.1.24). Genes: trpF (FEN17_26980, A0A5R9KLY5)
  N-(5-phospho-beta-D-ribosyl)anthranilate = 1-(2-carboxyphenylamino)-1-deoxy-D-ribulose 5-phosphate [RHEA:21540]
Step 4 of 5: indole-3-glycerol-phosphate synthase (EC 4.1.1.48). Genes: trpC (FEN17_26975, A0A5R9KMF9)
  1-(2-carboxyphenylamino)-1-deoxy-D-ribulose 5-phosphate + H(+) = (1S,2R)-1-C-(indol-3-yl)glycerol 3-phosphate + CO2 + H2O [RHEA:23476]
Step 5 of 5: tryptophan synthase (EC 4.2.1.20). Genes: trpA (FEN17_27000, A0A5R9KLY3), trpB (FEN17_26985, A0A5R9KM61)
  (1S,2R)-1-C-(indol-3-yl)glycerol 3-phosphate + L-serine = D-glyceraldehyde 3-phosphate + L-tryptophan + H2O [RHEA:10532]

Pathway: L-tryptophan biosynthesis (amino-acid biosynthesis) in Dyadobacter luticola.
